# Caprolactam degradation - Gulosibacter molinativorax
KEGG pathway gmn00930
Organism: Gulosibacter molinativorax (Prokaryotes > Bacteria > Actinomycetota > Gulosibacter)
The steps and any description are KEGG's general ones. This genome's genes are matched to them by orthology.
Class: Metabolism > Xenobiotics biodegradation and metabolism

## Reactions
Cyclohexanone => epsilon-Caprolactone. Cyclohexanone + Oxygen + NADPH + H+ <=> epsilon-Caprolactone + NADP+ + H2O (R02231, EC 1.14.13.22). Catalysed by cyclohexanone monooxygenase: chnB (GMOLON4_1492).
epsilon-Caprolactone => 6-Hydroxyhexanoic acid. epsilon-Caprolactone + H2O <=> 6-Hydroxyhexanoic acid (R03751, EC 3.1.1.83). Catalysed by epsilon-lactone hydrolase: chnC (GMOLON4_1493).

## Compounds on the reference map, across all species
Cyclohexanone; Cyclohexylamine; Cyclohexanol; 2-Hydroxycyclohexan-1-one; N-(6-Aminohexanoyl)-6-aminohexanoate; epsilon-Caprolactone; 3-Oxoadipyl-CoA; 6-Aminohexanoate; Cyclohexylsulfamate; 6-Hydroxyhexan-6-olide; trans-1,2-Cyclohexanediol; 1,8-Diazacyclotetradecane-2,9-dione; Adipate semialdehyde; 6-Hydroxyhexanoic acid; Adipate; Cyclohexane-1,2-dione; epsilon-Caprolactam; Cyclohexane; N-Cyclohexylformamide; Cyclohexyl isocyanide; cis-1,2-Cyclohexanediol; Adipyl-CoA; 5-Carboxy-2-pentenoyl-CoA; (3S)-3-Hydroxyadipyl-CoA; [N-(6-Aminohexanoyl)]n; 6-Aminohexanoate cyclic oligomer

## Related pathways
Benzoate degradation
